# Riboflavin metabolism - Acholeplasma hippikon
KEGG pathway ahk00740
Organism: Acholeplasma hippikon (Prokaryotes > Bacteria > Mycoplasmatota > Acholeplasma)
Genes are placed on KEGG's reference pathway by orthology. The organism may not use every step.
Only part of this genome's gene assignments is listed here.
Class: Metabolism > Metabolism of cofactors and vitamins

Reactions:
  GTP => 2,5-Diamino-6-(5-phospho-D-ribosylamino)pyrimidin-4(3H)-one. GTP + 4 H2O <=> Formate + 2,5-Diamino-6-(5-phospho-D-ribosylamino)pyrimidin-4(3H)-one + 2 Orthophosphate (R00425, EC 3.5.4.25). Catalysed by 3,4-dihydroxy 2-butanone 4-phosphate synthase / GTP cyclohydrolase II: ribBA (NCTC10172_00704).
  5-Amino-6-(5'-phospho-D-ribitylamino)uracil => 5-Amino-6-(1-D-ribitylamino)uracil. 5-Amino-6-(5'-phospho-D-ribitylamino)uracil + H2O <=> 5-Amino-6-(1-D-ribitylamino)uracil + Orthophosphate (R07280, EC 3.1.3.104). Catalysed by 5-amino-6-(5-phospho-D-ribitylamino)uracil phosphatase: yhaX (NCTC10172_00676).
  D-Ribulose 5-phosphate => L-3,4-Dihydroxybutan-2-one 4-phosphate. D-Ribulose 5-phosphate <=> L-3,4-Dihydroxybutan-2-one 4-phosphate + Formate (R07281, EC 4.1.99.12). Catalysed by 3,4-dihydroxy 2-butanone 4-phosphate synthase / GTP cyclohydrolase II: ribBA.
  Riboflavin => FMN. ATP + Riboflavin <=> ADP + FMN (R00549, EC 2.7.1.26). Catalysed by riboflavin kinase / FMN adenylyltransferase: ribF (NCTC10172_00514).
  FMN => FAD. ATP + FMN <=> Diphosphate + FAD (R00161, EC 2.7.7.2). Catalysed by riboflavin kinase / FMN adenylyltransferase: ribF.
